L-kynurenine degradation in Chloroceryle aenea

Class: Amino-acid degradation. Proteins placed by automatic annotation (unreviewed entries).

Sub-pathway: kynurenate from L-kynurenine
Step 1 of 2: kynurenine--oxoglutarate transaminase (EC 2.6.1.7); cysteine-S-conjugate beta-lyase (EC 4.4.1.13); kynurenine--glyoxylate transaminase (EC 2.6.1.63). Genes: Kyat3 (CHLAEN_R12996, A0A7K9UCN9)
  L-kynurenine + 2-oxoglutarate = kynurenate + L-glutamate + H2O [RHEA:65560]
  an S-substituted L-cysteine + H2O = a thiol + pyruvate + NH4(+) [RHEA:18121]
  L-kynurenine + glyoxylate = kynurenate + glycine + H2O [RHEA:65896]
  3-hydroxy-L-kynurenine + glyoxylate = xanthurenate + glycine + H2O [RHEA:65900]
